One subsystem of EMBL GEMs Grimontia indica AK16, a genome-scale metabolic model of Grimontia indica AK16: 57 reactions and 35 genes.
The model file names no subsystems; reactions are grouped by the subsystem or pathway that their identifiers have in BiGG, VMH, KEGG or MetaCyc, so a group may be only a fragment of its pathway.

reaction | equation | compartment | EC | gene rule | PMID
Acyl-CoA dehydrogenase (butanoyl-CoA) | Butanoyl-CoA + FAD ⇌ Crotonoyl-CoA + FADH2 | cytosol | 1.3.99.3 | WP_002536605.1 or WP_002537973.1 or WP_002539279.1 | -
3-hydroxyacyl-CoA dehydratase (3-hydroxybutanoyl-CoA) | (S)-3-Hydroxybutanoyl-CoA ⇌ Crotonoyl-CoA + H2O | cytosol | 4.2.1.55 | WP_002537812.1 or WP_002538719.1 or WP_002540136.1 or WP_002540764.1 or WP_002541164.1 | -
Acyl-CoA dehydrogenase (hexanoyl-CoA) | FAD + Hexanoyl-CoA (n-C6:0CoA) ⇌ FADH2 + Trans-Hex-2-enoyl-CoA | cytosol | 1.3.99.3 | WP_002536605.1 or WP_002537973.1 or WP_002539279.1 | -
3-hydroxyacyl-CoA dehydratase (3-hydroxyhexanoyl-CoA) | (S)-3-Hydroxyhexanoyl-CoA ⇌ H2O + Trans-Hex-2-enoyl-CoA | cytosol | 4.2.1.74 | WP_002537812.1 or WP_002540136.1 or WP_002540764.1 or WP_002541164.1 | -
Acyl-CoA dehydrogenase (octanoyl-CoA) | FAD + Octanoyl-CoA (n-C8:0CoA) ⇌ FADH2 + Trans-Oct-2-enoyl-CoA | cytosol | 1.3.99.3 | WP_002536605.1 or WP_002537973.1 or WP_002539279.1 | -
3-hydroxyacyl-CoA dehydratase (3-hydroxyoctanoyl-CoA) | (S)-3-Hydroxyoctanoyl-CoA ⇌ H2O + Trans-Oct-2-enoyl-CoA | cytosol | 4.2.1.74 | WP_002537812.1 or WP_002540136.1 or WP_002540764.1 or WP_002541164.1 | -
Acyl-CoA dehydrogenase (dodecanoyl-CoA) | Dodecanoyl-CoA (n-C12:0CoA) + FAD → Trans-Dodec-2-enoyl-CoA + FADH2 | cytosol | 1.3.99.3 | WP_002536605.1 or WP_002537973.1 or WP_002539279.1 | -
3-hydroxyacyl-CoA dehydratase (3-hydroxydodecanoyl-CoA) | (S)-3-Hydroxydodecanoyl-CoA ⇌ Trans-Dodec-2-enoyl-CoA + H2O | cytosol | 4.2.1.74 | WP_002537812.1 or WP_002540136.1 or WP_002540764.1 or WP_002541164.1 | -
Acyl-CoA dehydrogenase (tetradecanoyl-CoA) | FAD + Tetradecanoyl-CoA (n-C14:0CoA) ⇌ FADH2 + Trans-Tetradec-2-enoyl-CoA | cytosol | 1.3.99.3 | WP_002536605.1 or WP_002537973.1 or WP_002539279.1 | -
3-cis-2-trans-enoyl-CoA isomerase | Tetradecenoyl-CoA (n-C14:1CoA) ⇌ Trans-Tetradec-2-enoyl-CoA | cytosol | 5.3.3.8 | WP_002537460.1 or WP_002540136.1 or WP_002540764.1 | -
3-hydroxyacyl-CoA dehydratase (3-hydroxytetradecanoyl-CoA) | (S)-3-Hydroxytetradecanoyl-CoA ⇌ H2O + Trans-Tetradec-2-enoyl-CoA | cytosol | 4.2.1.74 | WP_002537812.1 or WP_002540136.1 or WP_002540764.1 or WP_002541164.1 | -
Acyl-CoA dehydrogenase (octadecanoyl-CoA) | FAD + Stearoyl-CoA (n-C18:0CoA) ⇌ FADH2 + Trans-Octadec-2-enoyl-CoA | cytosol | - | WP_002536605.1 or WP_002537973.1 | -
3-cis-2-trans-enoyl-CoA isomerase | Octadecenoyl-CoA (n-C18:1CoA) ⇌ Trans-Octadec-2-enoyl-CoA | cytosol | 5.3.3.8 | WP_002537460.1 or WP_002540136.1 or WP_002540764.1 | -
3-hydroxyacyl-CoA dehydratase (3-hydroxyoctadecanoyl-CoA) | (S)-3-Hydroxyoctadecanoyl-CoA ⇌ H2O + Trans-Octadec-2-enoyl-CoA | cytosol | 4.2.1.134 | WP_002537812.1 or WP_002540136.1 or WP_002540764.1 | -
3-cis-2-trans-enoyl-CoA isomerase | Hexadecenoyl-CoA (n-C16:1CoA) ⇌ Trans-Hexadec-2-enoyl-CoA | cytosol | 5.3.3.8 | WP_002537460.1 or WP_002540136.1 or WP_002540764.1 | -
Acyl-CoA dehydrogenase (hexadecanoyl-CoA) | FAD + Palmitoyl-CoA (n-C16:0CoA) ⇌ FADH2 + Trans-Hexadec-2-enoyl-CoA | cytosol | 1.3.99.3 | WP_002536605.1 or WP_002537973.1 or WP_002539279.1 | -
3-hydroxyacyl-CoA dehydratase (3-hydroxyhexadecanoyl-CoA) | (S)-3-Hydroxyhexadecanoyl-CoA ⇌ H2O + Trans-Hexadec-2-enoyl-CoA | cytosol | 4.2.1.74 | WP_002537812.1 or WP_002540136.1 or WP_002540764.1 or WP_002541164.1 | -
Phosphatidic acid synthase (Ecoli) | Glycerol 3-phosphate + 0.14 Cis-hexadec-9-enoyl-[acyl-carrier protein] (n-C16:1) + 0.04 Myristoyl-ACP (n-C14:0ACP) + Cis-octadec-11-enoyl-[acyl-carrier protein] (n-C18:1) + 0.72 Palmitoyl-ACP (n-C16:0ACP) + 0.1 Cis-tetradec-7-enoyl-[acyl-carrier protein] (n-C14:1) → 2 Acyl carrier protein + 0.02 Phosphatidate (E.coli) | cytosol | - | WP_002535401.1 and WP_002537628.1 | -
Acetyl-CoA ACP transacylase | Acyl carrier protein + Acetyl-CoA ⇌ Acetyl-ACP + CoA | cytosol | 2.3.1.86 | WP_002536614.1 or WP_002537529.1 or WP_002537532.1 or WP_002537799.1 or WP_002539377.1 or WP_002541724.1 or (WP_002541724.1 and WP_002541727.1) | -
Beta-ketoacyl-ACP synthase | Acetyl-ACP + H+ + Malonyl-[acyl-carrier protein] → Acyl carrier protein + Acetoacetyl-ACP + CO2 | cytosol | 2.3.1.86 | WP_002537529.1 or WP_002537532.1 or WP_002537799.1 or WP_002539377.1 or WP_002541728.1 | -
Malonyl-CoA-ACP transacylase | Acyl carrier protein + Malonyl-CoA ⇌ CoA + Malonyl-[acyl-carrier protein] | cytosol | 2.3.1.86 | WP_002541725.1 or (WP_002541725.1 and WP_002541727.1) | -
Beta-ketoacyl-ACP synthase (2) | Acetyl-CoA + H+ + Malonyl-[acyl-carrier protein] → Acetoacetyl-ACP + CO2 + CoA | cytosol | 2.3.1.180 | WP_002537529.1 or WP_002537532.1 or WP_002539377.1 or WP_002541724.1 | -
3-hydroxy-myristoyl-ACP synthesis | Dodecanoyl-ACP (n-C12:0ACP) + 2 H+ + Malonyl-[acyl-carrier protein] + NADPH → (R)-3-Hydroxytetradecanoyl-[acyl-carrier protein] + Acyl carrier protein + CO2 + NADP+ | cytosol | - | (WP_002537799.1 and WP_002541726.1) or (WP_002541726.1 and WP_002541728.1) | -
Malonyl-ACP decarboxylase | H+ + Malonyl-[acyl-carrier protein] → Acetyl-ACP + CO2 | cytosol | 4.1.1.87 | WP_002537529.1 or WP_002537532.1 or WP_002537799.1 or WP_002539377.1 | -
CDP-Diacylglycerol synthetase (Ecoli) | CTP + H+ + 0.02 Phosphatidate (E.coli) ⇌ Diphosphate + 0.02 CDPdiacylglycerol (E coli) | cytosol | - | WP_002536383.1 | -
Phosphatidylglycerol synthase (Ecoli) | Glycerol 3-phosphate + 0.02 CDPdiacylglycerol (E coli) ⇌ CMP + H+ + 0.02 Phosphatidylglycerophosphate (Ecoli) | cytosol | - | WP_002541349.1 | -
Phosphatidylglycerol phosphate phosphatase (Ecoli) | H2O + 0.02 Phosphatidylglycerophosphate (Ecoli) → Phosphate + 0.02 Phosphatidylglycerol (Ecoli) | cytosol | 3.1.3.27 | WP_002537003.1 | -
Phosphatidylserine syntase (Ecoli) | L-Serine + 0.02 CDPdiacylglycerol (E coli) ⇌ CMP + H+ + 0.02 Phosphatidylserine (Ecoli) | cytosol | - | WP_002542701.1 | -
Phosphatidylserine decarboxylase (Ecoli) | H+ + 0.02 Phosphatidylserine (Ecoli) → CO2 + 0.02 Phosphatidylethanolamine (ecoli) | cytosol | 4.1.1.65 | WP_002535606.1 | -
Acetyl-CoA C-acetyltransferase | 2 Acetyl-CoA ⇌ Acetoacetyl-CoA + CoA | cytosol | 2.3.1.9 | WP_002536333.1 or WP_002536763.1 or WP_002538725.1 or WP_002540766.1 or WP_039849816.1 | -
3-hydroxyacyl-CoA dehydrogenase (acetoacetyl-CoA) | Acetoacetyl-CoA + H+ + NADH ⇌ (S)-3-Hydroxybutanoyl-CoA + NAD+ | cytosol | 1.1.1.35 | WP_002537812.1 or WP_002540764.1 | -
3-hydroxyacyl-CoA dehydrogenase (acetoacetyl-CoA) | (S)-3-Hydroxybutanoyl-CoA + NAD+ → Acetoacetyl-CoA + H+ + NADH | cytosol | 1.1.1.35 | WP_002537460.1 or WP_002537812.1 or WP_002538719.1 or WP_002540764.1 | -
3-ketoacyl-CoA thiolase | Acetoacetyl-CoA + CoA → 2 Acetyl-CoA | cytosol | 2.3.1.9 | WP_002540766.1 or WP_039849816.1 | -
Acetyl-CoA C-acyltransferase (butanoyl-CoA) (r) | Acetyl-CoA + Butanoyl-CoA ⇌ 3-Oxohexanoyl-CoA + CoA | cytosol | 2.3.1.9 | WP_002536333.1 or WP_002540766.1 or WP_039849816.1 | -
3-hydroxyacyl-CoA dehydrogenase (3-oxohexanoyl-CoA) | 3-Oxohexanoyl-CoA + H+ + NADH ⇌ (S)-3-Hydroxyhexanoyl-CoA + NAD+ | cytosol | 1.1.1.35 | WP_002537812.1 or WP_002540764.1 | -
3-hydroxyacyl-CoA dehydrogenase (3-oxohexanoyl-CoA) | (S)-3-Hydroxyhexanoyl-CoA + NAD+ → 3-Oxohexanoyl-CoA + H+ + NADH | cytosol | 1.1.1.35 | WP_002537460.1 or WP_002537812.1 or WP_002540764.1 | -
Acetyl-CoA C-acyltransferase (hexanoyl-CoA) (r) | Acetyl-CoA + Hexanoyl-CoA (n-C6:0CoA) ⇌ 3-Oxooctanoyl-CoA + CoA | cytosol | 2.3.1.9 | WP_002536333.1 or WP_002540766.1 or WP_039849816.1 | -
3-hydroxyacyl-CoA dehydrogenase (3-oxooctanoyl-CoA) | 3-Oxooctanoyl-CoA + H+ + NADH ⇌ (S)-3-Hydroxyoctanoyl-CoA + NAD+ | cytosol | 1.1.1.35 | WP_002537812.1 or WP_002540764.1 | -
3-hydroxyacyl-CoA dehydrogenase (3-oxooctanoyl-CoA) | (S)-3-Hydroxyoctanoyl-CoA + NAD+ → 3-Oxooctanoyl-CoA + H+ + NADH | cytosol | 1.1.1.35 | WP_002537460.1 or WP_002537812.1 or WP_002540764.1 | -
Acetyl-CoA C-acyltransferase (octanoyl-CoA) (r) | Acetyl-CoA + Octanoyl-CoA (n-C8:0CoA) ⇌ 3-Oxodecanoyl-CoA + CoA | cytosol | 2.3.1.9 | WP_002536333.1 or WP_002540766.1 or WP_039849816.1 | -
3-hydroxyacyl-CoA dehydrogenase (3-oxodecanoyl-CoA) | 3-Oxodecanoyl-CoA + H+ + NADH ⇌ (S)-3-Hydroxydecanoyl-CoA + NAD+ | cytosol | 1.1.1.35 | WP_002537812.1 or WP_002540764.1 | -
3-hydroxyacyl-CoA dehydratase (3-hydroxydecanoyl-CoA) | (S)-3-Hydroxydecanoyl-CoA ⇌ Trans-Dec-2-enoyl-CoA + H2O | cytosol | 4.2.1.74 | WP_002537812.1 or WP_002540136.1 or WP_002540764.1 or WP_002541164.1 | -
Acyl-CoA dehydrogenase (decanoyl-CoA) | Decanoyl-CoA (n-C10:0CoA) + FAD ⇌ Trans-Dec-2-enoyl-CoA + FADH2 | cytosol | 1.3.99.3 | WP_002536605.1 or WP_002537973.1 or WP_002539279.1 | -
3-hydroxyacyl-CoA dehydrogenase (3-oxodecanoyl-CoA) | (S)-3-Hydroxydecanoyl-CoA + NAD+ → 3-Oxodecanoyl-CoA + H+ + NADH | cytosol | 1.1.1.35 | WP_002537460.1 or WP_002537812.1 or WP_002540764.1 | -
Acetyl-CoA C-acyltransferase (dodecanoyl-CoA) (r) | Acetyl-CoA + Dodecanoyl-CoA (n-C12:0CoA) ⇌ 3-Oxotetradecanoyl-CoA + CoA | cytosol | 2.3.1.9 | WP_002536333.1 or WP_002540766.1 or WP_039849816.1 | -
3-hydroxyacyl-CoA dehydrogenase (3-oxotetradecanoyl-CoA) | 3-Oxotetradecanoyl-CoA + H+ + NADH ⇌ (S)-3-Hydroxytetradecanoyl-CoA + NAD+ | cytosol | 1.1.1.35 | WP_002537812.1 or WP_002540764.1 | -
3-hydroxyacyl-CoA dehydrogenase (3-oxotetradecanoyl-CoA) | (S)-3-Hydroxytetradecanoyl-CoA + NAD+ → 3-Oxotetradecanoyl-CoA + H+ + NADH | cytosol | 1.1.1.35 | WP_002537460.1 or WP_002537812.1 or WP_002540764.1 | -
Acetyl-CoA C-acyltransferase (tetradecanoyl-CoA) (r) | Acetyl-CoA + Tetradecanoyl-CoA (n-C14:0CoA) ⇌ 3-Oxohexadecanoyl-CoA + CoA | cytosol | 2.3.1.9 | WP_002536333.1 or WP_002540766.1 or WP_039849816.1 | -
3-hydroxyacyl-CoA dehydrogenase (3-oxohexadecanoyl-CoA) | 3-Oxohexadecanoyl-CoA + H+ + NADH ⇌ (S)-3-Hydroxyhexadecanoyl-CoA + NAD+ | cytosol | 1.1.1.35 | WP_002537812.1 or WP_002540764.1 | -
3-hydroxyacyl-CoA dehydrogenase (3-oxohexadecanoyl-CoA) | (S)-3-Hydroxyhexadecanoyl-CoA + NAD+ → 3-Oxohexadecanoyl-CoA + H+ + NADH | cytosol | 1.1.1.35 | WP_002537460.1 or WP_002537812.1 or WP_002540764.1 | -
Acetyl-CoA acyltransferase (hexadecanoyl-CoA), (r) | 3-Oxooctadecanoyl-CoA + CoA ⇌ Acetyl-CoA + Palmitoyl-CoA (n-C16:0CoA) | cytosol | - | WP_002536333.1 or WP_002540766.1 or WP_039849816.1 | -
Acetyl-CoA carboxylase | Acetyl-CoA + ATP + Bicarbonate → ADP + H+ + Malonyl-CoA + Phosphate | cytosol | 6.4.1.2 | WP_002536409.1 and WP_002541999.1 and WP_002542000.1 and WP_039849812.1 | -
Acetyl-CoA C-acyltransferase (decanoyl-CoA) (r) | 3-Oxododecanoyl-CoA + CoA → Acetyl-CoA + Decanoyl-CoA (n-C10:0CoA) | cytosol | 2.3.1.9 | WP_002536333.1 or WP_002540766.1 or WP_039849816.1 | -
3-hydroxyacyl-CoA dehydrogenase (3-oxododecanoyl-CoA) | 3-Oxododecanoyl-CoA + H+ + NADH ⇌ (S)-3-Hydroxydodecanoyl-CoA + NAD+ | cytosol | 1.1.1.35 | WP_002537812.1 or WP_002540764.1 | -
3-hydroxyacyl-CoA dehydrogenase (3-oxododecanoyl-CoA) | (S)-3-Hydroxydodecanoyl-CoA + NAD+ → 3-Oxododecanoyl-CoA + H+ + NADH | cytosol | 1.1.1.35 | WP_002537460.1 or WP_002537812.1 or WP_002540764.1 | -
3-hydroxyacyl-CoA dehydrogenase (3-oxooctadecanoyl-CoA), peroxisomal | 3-Oxooctadecanoyl-CoA + H+ + NADH ⇌ (S)-3-Hydroxyoctadecanoyl-CoA + NAD+ | cytosol | 1.1.1.35 | WP_002537812.1 or WP_002540764.1 | -
3-hydroxyacyl-CoA dehydrogenase (3-oxooctadecanoyl-CoA) | (S)-3-Hydroxyoctadecanoyl-CoA + NAD+ → 3-Oxooctadecanoyl-CoA + H+ + NADH | cytosol | 1.1.1.35 | WP_002537460.1 or WP_002537812.1 or WP_002540764.1 | -

Subsystem: Membrane Lipid Metabolism